# Cell cycle organisation > mitosis and meiosis > sister chromatid separation > meiosis II spindle orientation > regulatory protein (PS1)

Organism: Brassica oleracea
Source: MapMan bin assignment (PLAZA 5.0)

Genes assigned to this bin (3):
- BolC9t57476H
- BolC8t47860H
- BolC6t36294H

Identifier: 13.3.4.6.2
Parent bin: Cell cycle organisation > mitosis and meiosis > sister chromatid separation > meiosis II spindle orientation
